Pentose and glucuronate interconversions - Misgurnus anguillicaudatus (oriental weatherfish)
KEGG pathway manu00040
Organism: Misgurnus anguillicaudatus (oriental weatherfish) (Eukaryotes > Animals > Fishes > Cypriniformes)
Derived from the reference map by orthology, which does not show that the pathway is active here.
Class: Metabolism > Carbohydrate metabolism

Glucuronate pathway (uronate pathway) (module M00014, complete in this genome)
1. UDP-glucose <=> UDP-glucuronate. UDP-glucose + H2O + 2 NAD+ <=> UDP-glucuronate + 2 NADH + 2 H+ (R00286, EC 1.1.1.22). Catalysed by UDPglucose 6-dehydrogenase: ugdh (129444637).
2. UDP-glucuronate <=> beta-D-Glucuronoside. UDP-glucuronate + ROH <=> UDP + beta-D-Glucuronoside (R01383, EC 2.4.1.17). Catalysed by glucuronosyltransferase: 129413710, 129413796, ugt5f1 (129419062), 129426411, 129428195, ugt5a5 (129433773), 129433774, 129433776, 129433777, 129433778, ugt2b3 (129439644), 129439645, 129439647, ugt5g1 (129439881), 129444997, 129444998, 129445001, 129445004, ugt5d1 (129446952), 129451590, 129451592, 141362170.
3. beta-D-Glucuronoside => D-Glucuronate. H2O + beta-D-Glucuronoside <=> D-Glucuronate + Alcohol (R01478, EC 3.2.1.31). Catalysed by beta-glucuronidase: gusb (129439525); klotho: kl (129446796).
4. D-Glucuronate <=> L-Gulonate. L-Gulonate + NADP+ <=> D-Glucuronate + NADPH + H+ (R01481, EC 1.1.1.2). Catalysed by alcohol dehydrogenase (NADP+): akr1a1a (129440567), akr1a1b (129449975).
5. L-Gulonate <=> 3-Dehydro-L-gulonate. L-Gulonate + NAD+ <=> 3-Dehydro-L-gulonate + NADH + H+ (R02640, EC 1.1.1.45). Catalysed by L-gulonate 3-dehydrogenase: cryl1 (129451521).
6. 3-Dehydro-L-gulonate <=> L-Xylulose. Reaction R01905. No gene is listed for this step.
7. L-Xylulose <=> Xylitol. Xylitol + NADP+ <=> L-Xylulose + NADPH + H+ (R01904, EC 1.1.1.10). Catalysed by L-xylulose reductase: dcxr (129421240).
8. Xylitol <=> D-Xylulose. Xylitol + NAD+ <=> D-Xylulose + NADH + H+ (R01896, EC 1.1.1.14). Catalysed by L-iditol 2-dehydrogenase: sord (129442978).
9. D-Xylulose <=> D-Xylulose 5-phosphate. ATP + D-Xylulose <=> ADP + D-Xylulose 5-phosphate (R01639, EC 2.7.1.17). Catalysed by xylulokinase: xylb (129426202).

Further reactions
D-Glucose 1-phosphate => UDP-glucose. UTP + D-Glucose 1-phosphate <=> Diphosphate + UDP-glucose (R00289, EC 2.7.7.9). Catalysed by UTP--glucose-1-phosphate uridylyltransferase: ugp2b (129417505), ugp2a (129444102).
D-Glucuronate <=> D-Glucuronate 1-phosphate. ATP + D-Glucuronate <=> ADP + D-Glucuronate 1-phosphate (R01476, EC 2.7.1.43). Catalysed by glucuronokinase: gkup (129437965).
Xylitol <=> D-Xylose. Xylitol + NADP+ <=> D-Xylose + NADPH + H+ (R01431, EC 1.1.1.21). Catalysed by aldehyde reductase: akr1b1.2 (129432837).
D-Xylose => D-Xylonolactone. D-Xylose + NADP+ <=> D-Xylonolactone + NADPH + H+ (R01430, EC 1.1.1.179). Catalysed by dihydrodiol dehydrogenase / D-xylose 1-dehydrogenase (NADP): dhdh.2 (129419066).
D-Ribulose 5-phosphate <=> D-Xylulose 5-phosphate (R01529, EC 5.1.3.1). Catalysed by ribulose-phosphate 3-epimerase: rpe (129452238).
D-Ribulose <=> D-Ribulose 5-phosphate. ATP + D-Ribulose <=> ADP + D-Ribulose 5-phosphate (R01526, EC 2.7.1.47). Catalysed by D-ribulokinase: fggy (129441444).
L-Arabitol <=> L-Arabinose. L-Arabitol + NAD+ <=> L-Arabinose + NADH + H+ (R01758, EC 1.1.1.21). Catalysed by aldehyde reductase: akr1b1.2.
L-Arabitol <=> L-Arabinose. L-Arabitol + NADP+ <=> L-Arabinose + NADPH + H+ (R01759, EC 1.1.1.21). Catalysed by aldehyde reductase: akr1b1.2.
D-Ribitol 5-phosphate <=> CDP-ribitol. CTP + D-Ribitol 5-phosphate <=> Diphosphate + CDP-ribitol (R02921, EC 2.7.7.40). Catalysed by D-ribitol-5-phosphate cytidylyltransferase: crppa (129438310).

Modules complete in this genome
Glucuronate pathway (uronate pathway) (M00014)
